Carbohydrate-active enzymes of one genome, by CAZy family (locus or protein name [GenBank protein]).
Glycoside Hydrolases (GH) in 39 proteins; GlycosylTransferases (GT) in 83 proteins; Carbohydrate Esterases (CE) in 4 proteins; Auxiliary Activitys (AA) in 1 proteins; Carbohydrate-Binding Modules (CBM) in 5 proteins

GH2 (1): F1D61_02840 [QRE72744.1]
GH3 (1): F1D61_10300 (NagZ) [QRE73956.1]
GH5 (1): F1D61_02930 [QRE72761.1]
GH8 (2): F1D61_13730 [QRE74521.1]; F1D61_02735 [QRE72727.1]
GH13 (3): F1D61_17555 [QRE75155.1]; F1D61_26235 [QRE78010.1]; F1D61_25210 (TreS) [QRE76423.1]
GH13+GH13 (1): F1D61_25205 [QRE76422.1]
GH15 (3): F1D61_25950 [QRE76558.1]; F1D61_30570 [QRE77295.1]; F1D61_12355 [QRE74296.1]
GH23 (4): F1D61_21925 [QRE75878.1]; F1D61_15670 [QRE74842.1]; F1D61_08770 [QRE77723.1]; F1D61_17080 [QRE77856.1]
GH24 (1): F1D61_13010 [QRE74402.1]
GH25 (1): F1D61_10405 [QRE73973.1]
GH77+GH13 (1): F1D61_25200 [QRE76421.1]
GH102 (1): F1D61_18335 [QRE75289.1]
GH103 (3): F1D61_15420 [QRE74803.1]; F1D61_10690 [QRE74026.1]; F1D61_04545 [QRE73032.1]
GH108 (4): F1D61_11290 [QRE74122.1]; F1D61_30845 [QRE77338.1]; F1D61_23760 [QRE76177.1]; F1D61_13135 [QRE74425.1]
GH176 (1): F1D61_03710 [QRE77648.1]
GH186 (3): F1D61_05770 [QRE73210.1]; F1D61_04490 [QRE73021.1]; F1D61_15015 [QRE74735.1]
GHnc (4): F1D61_08425 [QRE73641.1]; F1D61_02185 [QRE77624.1]; F1D61_26525 [QRE76638.1]; F1D61_23100 [QRE76064.1]
GT1 (3): F1D61_27205 [QRE76747.1]; F1D61_09980 [QRE73903.1]; F1D61_00605 [QRE72400.1]
GT2 (23): F1D61_08100 [QRE77714.1]; F1D61_31340 [QRE77425.1]; F1D61_04485 (MdoH) [QRE73020.1]; F1D61_25885 [QRE76546.1]; F1D61_14125 [QRE77813.1]; F1D61_20350 [QRE75614.1]; F1D61_05105 [QRE73112.1]; F1D61_17845 (MdoH) [QRE75207.1]; F1D61_02755 (BcsA) [QRE72730.1]; F1D61_07970 [QRE73562.1]; F1D61_30660 [QRE77310.1]; F1D61_06600 [QRE73342.1]; F1D61_13720 (BcsA) [QRE74520.1]; F1D61_24865 [QRE76364.1]; F1D61_05710 [QRE73200.1]; F1D61_33560 [QRE78348.1]; F1D61_17280 (MdoH) [QRE75110.1]; F1D61_08090 [QRE73582.1]; F1D61_28085 [QRE76894.1]; F1D61_29565 [QRE77131.1]; F1D61_12205 [QRE74273.1]; F1D61_02910 [QRE72757.1]; F1D61_13910 [QRE74548.1]
GT2+GT2 (1): F1D61_11415 [QRE74144.1]
GT2+GT4 (2): F1D61_00550 [QRE72392.1]; F1D61_21985 [QRE75887.1]
GT2+GTnc (1): F1D61_01305 [QRE72512.1]
GT4 (27): F1D61_33565 [QRE78349.1]; F1D61_08805 [QRE73707.1]; F1D61_29540 [QRE77128.1]; F1D61_09975 [QRE73902.1]; F1D61_19925 [QRE75545.1]; F1D61_33515 [QRE78342.1]; F1D61_30490 [QRE77281.1]; F1D61_21995 (fragment) [QRE75889.1]; F1D61_21205 [QRE75755.1]; F1D61_14850 [QRE74704.1]; F1D61_03700 [QRE72893.1]; F1D61_17855 [QRE75209.1]; F1D61_29550 [QRE77129.1]; F1D61_21245 [QRE75762.1]; F1D61_00790 [QRE72433.1]; F1D61_00610 [QRE72401.1]; F1D61_10425 [QRE73977.1]; F1D61_09970 (fragment) [QRE77740.1]; F1D61_03715 [QRE72895.1]; F1D61_30650 [QRE77308.1]; F1D61_13905 (fragment) [QRE74547.1]; F1D61_06430 [QRE73312.1]; F1D61_29570 [QRE77132.1]; F1D61_02935 [QRE72762.1]; F1D61_16940 [QRE75049.1]; F1D61_17295 [QRE75112.1]; F1D61_14990 [QRE74730.1]
GT4+GT4 (1): F1D61_04410 [QRE73006.1]
GT5 (1): F1D61_26230 (GlgA) [QRE78009.1]
GT14 (1): F1D61_02335 [QRE72677.1]
GT19 (1): F1D61_29050 (LpxB) [QRE78065.1]
GT20 (1): F1D61_00520 [QRE72386.1]
GT21 (2): F1D61_02940 [QRE72763.1]; F1D61_31395 [QRE77435.1]
GT26 (3): F1D61_13865 [QRE74539.1]; F1D61_02920 [QRE72759.1]; F1D61_21240 [QRE75761.1]
GT28 (1): F1D61_08500 [QRE73654.1]
GT30 (1): F1D61_22995 [QRE76050.1]
GT35 (1): F1D61_26240 [QRE78011.1]
GT51 (6): F1D61_08440 (PbpC) [QRE73644.1]; F1D61_14475 (MtgA) [QRE77818.1]; F1D61_05885 [QRE73229.1]; F1D61_15215 [QRE74766.1]; F1D61_26975 [QRE76712.1]; F1D61_02320 [QRE72674.1]
GT107+GT107 (1): F1D61_11380 [QRE74139.1]
GT119 (1): F1D61_08495 [QRE73653.1]
GT121 (1): F1D61_12150 [QRE74264.1]
GTnc (1): F1D61_29535 [QRE77127.1]
CE4 (3): F1D61_06135 [QRE73273.1]; F1D61_18195 [QRE75264.1]; F1D61_14855 (PuuE) [QRE74705.1]
CE11 (1): F1D61_08540 [QRE73659.1]
AA5+CBM42 (1): F1D61_00475 [QRE72378.1]
CBM48+GH13 (3): F1D61_25215 (GlgB) [QRE78000.1]; F1D61_25195 (TreZ) [QRE76420.1]; F1D61_08275 (GlgX) [QRE77718.1]
CBM50 (1): F1D61_10330 [QRE73962.1]

The entry described above is Methylobacterium aquaticum BG2.